Organism: Zavarzinia aquatilis. Proteins placed by automatic annotation (unreviewed entries).

Sub-pathway: AMP from IMP
Step 1 of 2: adenylosuccinate synthase (EC 6.3.4.4). Genes: purA (DKG74_06625, A0A317EGY4)
  IMP + L-aspartate + GTP = N(6)-(1,2-dicarboxyethyl)-AMP + GDP + phosphate + 2 H(+) [RHEA:15753]
Step 2 of 2: adenylosuccinate lyase (EC 4.3.2.2). Genes: DKG74_01410 (A0A317EFG3)
  (2S)-2-[5-amino-1-(5-phospho-beta-D-ribosyl)imidazole-4-carboxamido]succinate = 5-amino-1-(5-phospho-beta-D-ribosyl)imidazole-4-carboxamide + fumarate [RHEA:23920]
  N(6)-(1,2-dicarboxyethyl)-AMP = fumarate + AMP [RHEA:16853]

Pathway: AMP biosynthesis via de novo pathway (purine metabolism) in Zavarzinia aquatilis.
